MapMan bin: Chromatin organisation > nucleosome remodeling > CHD chromatin remodeling activities
Species: Aegilops tauschii
Database: MapMan bin assignment (PLAZA 5.0)
Identifier: 12.4.7
Parent bin: Chromatin organisation > nucleosome remodeling
Child terms with annotated genes: Chromatin organisation > nucleosome remodeling > CHD chromatin remodeling activities > CHD1-type chromatin remodeling factor (CHR5) (1); Chromatin organisation > nucleosome remodeling > CHD chromatin remodeling activities > CHD3-type chromatin remodeling factor (PKL/PKR) (2)

Chromatin organisation > nucleosome remodeling > CHD chromatin remodeling activities > CHD1-type chromatin remodeling factor (CHR5) (1):
AET2Gv20256800

Chromatin organisation > nucleosome remodeling > CHD chromatin remodeling activities > CHD3-type chromatin remodeling factor (PKL/PKR) (2):
AET7Gv20373200, AET2Gv20490800
